MapMan bin: Chromatin organisation > post-translational histone modification > PRC1 bifunctional histone ubiquitination and methylation reader complex > core components > modification writer component RING1
Species: Dioscorea dumetorum
Database: MapMan bin assignment (PLAZA 5.0)
Identifier: 12.3.6.1.2
Parent bin: Chromatin organisation > post-translational histone modification > PRC1 bifunctional histone ubiquitination and methylation reader complex > core components

Genes assigned to this bin (2):
- DDU693G0009
- DDU509G0312
